Organism: Phyllostachys heterocycla
Source: PlantRegMap
Method: promoter scan with the factor's binding motif, no further support

Genes with the motif in their promoter (687):
PH01000000G3700 PH01000001G0880 PH01000002G2930 PH01000002G3240 PH01000002G3370 PH01000004G1260 PH01000007G2970 PH01000009G0030 PH01000011G2990 PH01000012G0660 PH01000013G2450 PH01000014G0340 PH01000014G1630 PH01000016G0830 PH01000017G0370 PH01000018G0430 PH01000019G2160 PH01000020G2200 PH01000021G0020 PH01000021G0220 PH01000024G1770 PH01000026G0570 PH01000028G1380 PH01000029G1970 PH01000029G2070
PH01000031G2680 PH01000033G1510 PH01000035G0620 PH01000036G0640 PH01000036G0650 PH01000036G1600 PH01000038G0330 PH01000041G0060 PH01000043G1330 PH01000044G1140 PH01000045G0230 PH01000046G0520 PH01000048G1000 PH01000049G0050 PH01000049G1510 PH01000049G2030 PH01000050G0080 PH01000052G1410 PH01000055G1360 PH01000057G2030 PH01000059G0230 PH01000060G0430 PH01000061G0930 PH01000062G0700 PH01000064G0630
PH01000064G0750 PH01000065G0050 PH01000068G1110 PH01000070G1270 PH01000071G0470 PH01000074G1730 PH01000075G1700 PH01000076G0060 PH01000077G0650 PH01000078G0620 PH01000078G0890 PH01000078G1720 PH01000079G0370 PH01000081G2170 PH01000082G0580 PH01000084G0850 PH01000090G0360 PH01000094G1610 PH01000096G0710 PH01000098G0630 PH01000098G1840 PH01000098G1880 PH01000101G0780 PH01000103G0430 PH01000103G1050
PH01000104G0700 PH01000105G0750 PH01000109G0110 PH01000112G0920 PH01000115G0860 PH01000117G0690 PH01000117G1170 PH01000120G0730 PH01000121G1350 PH01000123G0740 PH01000123G1510 PH01000128G0410 PH01000129G0360 PH01000130G0880 PH01000132G1210 PH01000133G1360 PH01000136G1330 PH01000139G0970 PH01000141G0450 PH01000142G0620 PH01000144G0840 PH01000145G0580 PH01000154G0840 PH01000155G1460 PH01000157G1010
PH01000158G0180 PH01000158G1400 PH01000159G0600 PH01000161G0800 PH01000165G1030 PH01000166G0220 PH01000166G0300 PH01000171G0530 PH01000172G0450 PH01000174G0150 PH01000175G1010 PH01000178G0110 PH01000178G1170 PH01000180G0990 PH01000180G1060 PH01000183G0280 PH01000183G0310 PH01000184G0240 PH01000188G1090 PH01000188G1320 PH01000195G0790 PH01000197G0150 PH01000197G1010 PH01000202G0880 PH01000205G0080
PH01000206G0220 PH01000208G0940 PH01000209G0330 PH01000212G0710 PH01000214G1380 PH01000217G0620 PH01000219G0530 PH01000222G0920 PH01000224G0730 PH01000224G0820 PH01000224G0890 PH01000226G1000 PH01000232G0150 PH01000238G0630 PH01000246G0870 PH01000250G0260 PH01000258G0120 PH01000259G0680 PH01000268G0130 PH01000269G0330 PH01000272G1010 PH01000272G1060 PH01000273G1040 PH01000280G1140 PH01000281G1010
PH01000281G1020 PH01000283G0460 PH01000284G0460 PH01000287G0840 PH01000288G0160 PH01000289G0910 PH01000290G0860 PH01000295G0760 PH01000296G0140 PH01000299G0460 PH01000299G0600 PH01000304G0340 PH01000304G0790 PH01000305G0070 PH01000311G1120 PH01000312G1140 PH01000313G1050 PH01000316G0270 PH01000327G0710 PH01000330G0530 PH01000335G1110 PH01000339G0930 PH01000343G0140 PH01000347G0570 PH01000351G1060
PH01000355G0290 PH01000355G0970 PH01000359G0710 PH01000361G0710 PH01000361G0770 PH01000362G0390 PH01000365G0260 PH01000365G0340 PH01000367G0490 PH01000371G0270 PH01000379G0350 PH01000381G0260 PH01000385G0650 PH01000390G0850 PH01000391G0510 PH01000391G0850 PH01000399G0890 PH01000401G0650 PH01000402G1080 PH01000407G0260 PH01000410G0480 PH01000411G0110 PH01000411G0170 PH01000416G0170 PH01000418G0440
PH01000418G0950 PH01000421G0420 PH01000421G0720 PH01000427G0040 PH01000432G0200 PH01000432G0470 PH01000432G0740 PH01000437G0360 PH01000438G0870 PH01000440G1020 PH01000443G0030 PH01000452G0690 PH01000455G0560 PH01000456G0450 PH01000462G0290 PH01000466G0110 PH01000468G0370 PH01000474G0130 PH01000474G0470 PH01000474G0540 PH01000475G0100 PH01000478G0490 PH01000480G0710 PH01000494G0860 PH01000495G0600
PH01000496G0330 PH01000498G0100 PH01000500G0850 PH01000503G0700 PH01000510G0680 PH01000512G0920 PH01000514G0380 PH01000515G0540 PH01000516G0480 PH01000522G0400 PH01000522G0410 PH01000524G0490 PH01000531G0030 PH01000535G0090 PH01000535G0320 PH01000535G0790 PH01000542G0010 PH01000543G0370 PH01000545G0390 PH01000550G0740 PH01000562G0840 PH01000569G0690 PH01000570G0850 PH01000573G0170 PH01000575G0040
PH01000578G0580 PH01000591G0820 PH01000593G0220 PH01000602G0100 PH01000603G0940 PH01000604G0280 PH01000604G0630 PH01000609G0370 PH01000614G0250 PH01000623G0280 PH01000630G0250 PH01000630G0430 PH01000633G0380 PH01000633G0760 PH01000642G0650 PH01000646G0420 PH01000646G0670 PH01000647G0200 PH01000651G0650 PH01000657G0360 PH01000657G0460 PH01000677G0670 PH01000685G0710 PH01000687G0760 PH01000692G0440
PH01000704G0630 PH01000706G0180 PH01000706G0240 PH01000708G0340 PH01000715G0410 PH01000722G0040 PH01000723G0030 PH01000723G0520 PH01000725G0260 PH01000725G0500 PH01000730G0520 PH01000734G0730 PH01000736G0200 PH01000738G0310 PH01000742G0090 PH01000746G0770 PH01000749G0800 PH01000751G0100 PH01000751G0710 PH01000757G0430 PH01000761G0640 PH01000763G0250 PH01000768G0220 PH01000771G0280 PH01000774G0080
PH01000775G0260 PH01000777G0570 PH01000779G0290 PH01000783G0330 PH01000784G0060 PH01000787G0800 PH01000788G0120 PH01000788G0640 PH01000795G0130 PH01000797G0810 PH01000797G0820 PH01000802G0150 PH01000803G0450 PH01000812G0170 PH01000818G0590 PH01000824G0690 PH01000826G0470 PH01000829G0320 PH01000834G0790 PH01000839G0630 PH01000841G0610 PH01000845G0200 PH01000855G0170 PH01000870G0610 PH01000878G0460
PH01000888G0540 PH01000889G0600 PH01000894G0550 PH01000918G0050 PH01000919G0730 PH01000925G0530 PH01000926G0660 PH01000937G0190 PH01000941G0590 PH01000942G0550 PH01000943G0760 PH01000944G0550 PH01000949G0720 PH01000952G0050 PH01000952G0480 PH01000961G0160 PH01000965G0260 PH01000970G0220 PH01000973G0400 PH01000974G0220 PH01000977G0260 PH01000991G0340 PH01000991G0440 PH01001009G0710 PH01001018G0350
PH01001021G0480 PH01001028G0610 PH01001032G0370 PH01001036G0420 PH01001051G0380 PH01001056G0700 PH01001057G0620 PH01001063G0110 PH01001078G0250 PH01001101G0070 PH01001120G0290 PH01001125G0210 PH01001139G0250 PH01001146G0100 PH01001148G0260 PH01001153G0050 PH01001158G0320 PH01001159G0070 PH01001162G0160 PH01001165G0550 PH01001167G0340 PH01001169G0070 PH01001174G0200 PH01001174G0480 PH01001178G0330
PH01001180G0120 PH01001217G0220 PH01001227G0240 PH01001235G0030 PH01001236G0280 PH01001247G0030 PH01001267G0310 PH01001272G0030 PH01001280G0570 PH01001301G0320 PH01001306G0080 PH01001313G0290 PH01001315G0270 PH01001317G0310 PH01001326G0430 PH01001331G0070 PH01001337G0470 PH01001340G0490 PH01001346G0360 PH01001347G0030 PH01001348G0440 PH01001359G0220 PH01001360G0240 PH01001360G0530 PH01001383G0070
PH01001388G0390 PH01001389G0360 PH01001395G0020 PH01001398G0260 PH01001405G0250 PH01001417G0470 PH01001424G0230 PH01001427G0280 PH01001428G0040 PH01001437G0220 PH01001437G0370 PH01001439G0160 PH01001440G0110 PH01001441G0500 PH01001462G0250 PH01001470G0150 PH01001472G0220 PH01001485G0220 PH01001492G0440 PH01001494G0310 PH01001504G0060 PH01001513G0050 PH01001513G0440 PH01001514G0480 PH01001515G0120
PH01001519G0340 PH01001522G0140 PH01001528G0230 PH01001546G0030 PH01001563G0290 PH01001577G0390 PH01001580G0270 PH01001586G0270 PH01001600G0280 PH01001606G0050 PH01001615G0350 PH01001619G0300 PH01001621G0390 PH01001621G0490 PH01001627G0500 PH01001629G0450 PH01001631G0300 PH01001653G0140 PH01001657G0200 PH01001667G0430 PH01001702G0280 PH01001712G0310 PH01001722G0070 PH01001742G0330 PH01001742G0350
PH01001762G0040 PH01001762G0050 PH01001773G0180 PH01001777G0170 PH01001784G0050 PH01001785G0310 PH01001790G0140 PH01001790G0150 PH01001793G0050 PH01001808G0390 PH01001811G0360 PH01001828G0010 PH01001845G0060 PH01001871G0060 PH01001881G0400 PH01001887G0080 PH01001890G0330 PH01001894G0350 PH01001932G0250 PH01001939G0300 PH01001940G0050 PH01001959G0390 PH01001962G0120 PH01001974G0260 PH01001983G0300
PH01001985G0310 PH01001988G0020 PH01001988G0120 PH01001988G0330 PH01001991G0330 PH01002012G0310 PH01002016G0170 PH01002016G0480 PH01002024G0210 PH01002028G0210 PH01002028G0330 PH01002035G0390 PH01002036G0100 PH01002055G0160 PH01002073G0290 PH01002089G0030 PH01002090G0130 PH01002091G0100 PH01002092G0060 PH01002095G0070 PH01002106G0340 PH01002108G0260 PH01002113G0120 PH01002121G0290 PH01002122G0040
PH01002125G0250 PH01002143G0030 PH01002157G0270 PH01002158G0240 PH01002200G0160 PH01002227G0070 PH01002237G0260 PH01002242G0100 PH01002246G0200 PH01002249G0020 PH01002249G0190 PH01002282G0080 PH01002311G0010 PH01002325G0280 PH01002335G0290 PH01002370G0100 PH01002388G0360 PH01002392G0140 PH01002395G0110 PH01002398G0290 PH01002400G0130 PH01002407G0070 PH01002421G0280 PH01002426G0040 PH01002430G0110
PH01002465G0270 PH01002475G0070 PH01002518G0180 PH01002521G0110 PH01002524G0200 PH01002535G0030 PH01002606G0090 PH01002640G0130 PH01002656G0160 PH01002665G0130 PH01002673G0200 PH01002687G0220 PH01002711G0110 PH01002719G0020 PH01002723G0240 PH01002735G0260 PH01002738G0170 PH01002739G0180 PH01002755G0190 PH01002758G0050 PH01002763G0010 PH01002789G0170 PH01002792G0120 PH01002792G0200 PH01002799G0090
PH01002843G0090 PH01002850G0170 PH01002853G0260 PH01002869G0190 PH01002905G0090 PH01002910G0040 PH01002911G0010 PH01002911G0210 PH01002932G0220 PH01002940G0220 PH01002997G0170 PH01002999G0140 PH01003018G0200 PH01003043G0010 PH01003044G0080 PH01003049G0180 PH01003057G0020 PH01003063G0270 PH01003071G0200 PH01003093G0240 PH01003116G0070 PH01003120G0170 PH01003146G0100 PH01003168G0040 PH01003178G0130
PH01003185G0010 PH01003189G0030 PH01003205G0140 PH01003222G0240 PH01003283G0140 PH01003318G0170 PH01003339G0020 PH01003370G0100 PH01003372G0050 PH01003388G0050 PH01003418G0070 PH01003429G0140 PH01003431G0100 PH01003436G0100 PH01003457G0040 PH01003460G0070 PH01003475G0140 PH01003529G0220 PH01003547G0120 PH01003579G0080 PH01003590G0060 PH01003594G0040 PH01003617G0070 PH01003658G0180 PH01003664G0110
PH01003664G0130 PH01003673G0070 PH01003704G0210 PH01003805G0010 PH01003812G0050 PH01003812G0060 PH01003832G0130 PH01003949G0080 PH01004062G0110 PH01004063G0040 PH01004076G0080 PH01004107G0040 PH01004112G0150 PH01004169G0100 PH01004193G0100 PH01004207G0090 PH01004220G0090 PH01004248G0080 PH01004326G0140 PH01004342G0110 PH01004404G0050 PH01004432G0110 PH01004434G0040 PH01004446G0100 PH01004448G0100
PH01004608G0120 PH01004759G0060 PH01004785G0070 PH01004862G0050 PH01004931G0030 PH01004986G0080 PH01005080G0060 PH01005081G0050 PH01005083G0060 PH01005151G0010 PH01005195G0090 PH01005277G0050 PH01005309G0090 PH01005352G0040 PH01005387G0020 PH01005464G0050 PH01005473G0070 PH01005496G0070 PH01005526G0030 PH01005647G0010 PH01005698G0070 PH01005727G0030 PH01005755G0060 PH01005812G0040 PH01005912G0020
PH01006005G0010 PH01006165G0030 PH01006245G0040 PH01006349G0050 PH01006350G0060 PH01006393G0050 PH01006594G0020 PH01006594G0080 PH01006618G0020 PH01007024G0030 PH01007180G0020 PH01007498G0030 PH01007611G0010 PH01008064G0030 PH01008333G0020 PH01012102G0010 PH01014639G0010 PH01014988G0010 PH01018160G0010 PH01022876G0010 PH01027433G0010 PH01030532G0010 PH01040902G0010 PH01089297G0010 PH01093283G0010
PH01097250G0010 PH01098449G0010 PH01100957G0010 PH01134604G0010 PH01152362G0010 PH01154100G0010 PH01161271G0010 PH01178334G0010 PH01186196G0010 PH01263483G0010 PH01267597G0010 PH01271922G0010

Regulon: PH01000985G0260 targets
